A KEGG organism pathway
Organism: Vibrio crassostreae (Prokaryotes > Bacteria > other Gammaproteobacteria > Vibrio)
Projected from a reference pathway through KEGG orthologs, so not all of it need apply to this organism.

Reactions:
  Homogentisate => 4-Maleylacetoacetate. Homogentisate + Oxygen <=> 4-Maleylacetoacetate (R02519, EC 1.13.11.5). Catalysed by homogentisate 1,2-dioxygenase: IS519_17425.
  4-Maleylacetoacetate <=> 4-Fumarylacetoacetate (R03181, EC 5.2.1.2). Catalysed by maleylacetoacetate isomerase: maiA (IS519_17435).
  4-Fumarylacetoacetate => Fumarate + Acetoacetate. Acetoacetate + Fumarate <=> 4-Fumarylacetoacetate + H2O (R01364, EC 3.7.1.2). Catalysed by fumarylacetoacetate (FAA) hydrolase: IS519_17430.

The pathway described above: Styrene degradation - Vibrio crassostreae
KEGG pathway vcra00643
Class: Metabolism > Xenobiotics biodegradation and metabolism
